A KEGG organism pathway
Organism: Lottia gigantea (owl limpet) (Eukaryotes > Animals > other Protostomes > Mollusks)
Projected from a reference pathway through KEGG orthologs, so not all of it need apply to this organism.

[Genes]
LOTGIDRAFT_163145: hypothetical protein [K02998]
LOTGIDRAFT_203487: hypothetical protein [K02998]
LOTGIDRAFT_212139: hypothetical protein [K02981]
LOTGIDRAFT_223917: hypothetical protein [K02985]
LOTGIDRAFT_202499: hypothetical protein [K02984]
LOTGIDRAFT_210271: hypothetical protein [K02987]
LOTGIDRAFT_109561: hypothetical protein [K02989]
LOTGIDRAFT_66846: hypothetical protein [K02991]
LOTGIDRAFT_190901: hypothetical protein [K02993]
LOTGIDRAFT_239290: hypothetical protein [K02995]
LOTGIDRAFT_230231: hypothetical protein [K02997]
LOTGIDRAFT_198455: hypothetical protein [K02947]
LOTGIDRAFT_202957: hypothetical protein [K02949]
LOTGIDRAFT_150191: hypothetical protein [K02951]
LOTGIDRAFT_181799: hypothetical protein [K02953]
LOTGIDRAFT_209986: hypothetical protein [K02955]
LOTGIDRAFT_149778: hypothetical protein [K02958]
LOTGIDRAFT_90058: hypothetical protein [K02958]
LOTGIDRAFT_186221: hypothetical protein [K02957]
LOTGIDRAFT_204040: hypothetical protein [K02962]
LOTGIDRAFT_176452: hypothetical protein [K02964]
LOTGIDRAFT_198613: hypothetical protein [K02964]
LOTGIDRAFT_235941: hypothetical protein [K02966]
LOTGIDRAFT_219397: hypothetical protein [K02969]
LOTGIDRAFT_212802: hypothetical protein [K02971]
LOTGIDRAFT_202410: hypothetical protein [K02973]
LOTGIDRAFT_110080: hypothetical protein [K02974]
LOTGIDRAFT_186676: hypothetical protein [K02975]
LOTGIDRAFT_138823: hypothetical protein [K02976]
LOTGIDRAFT_191640: hypothetical protein [K02978]
LOTGIDRAFT_150772: hypothetical protein [K02979]
LOTGIDRAFT_183859: hypothetical protein [K02980]
LOTGIDRAFT_215959: hypothetical protein [K02983]
LOTGIDRAFT_184120: hypothetical protein [K14753]
LOTGIDRAFT_113844: hypothetical protein [K02967]
LOTGIDRAFT_230880: hypothetical protein [K02988]
LOTGIDRAFT_229034: hypothetical protein [K02990]
LOTGIDRAFT_110271: hypothetical protein [K02992]
LOTGIDRAFT_183373: hypothetical protein [K02996]
LOTGIDRAFT_86941: hypothetical protein [K02946]
LOTGIDRAFT_233001: hypothetical protein [K02948]
LOTGIDRAFT_119163: hypothetical protein [K02950]
LOTGIDRAFT_226955: hypothetical protein [K02954]
LOTGIDRAFT_235732: hypothetical protein [K02956]
LOTGIDRAFT_220505: hypothetical protein [K02959]
LOTGIDRAFT_231695: hypothetical protein [K02963]
LOTGIDRAFT_109474: hypothetical protein [K16174]
LOTGIDRAFT_95025: hypothetical protein [K17401]
LOTGIDRAFT_231528: hypothetical protein [K17402]
LOTGIDRAFT_107145: hypothetical protein [K17403]
LOTGIDRAFT_191932: hypothetical protein [K17404]
LOTGIDRAFT_232861: hypothetical protein [K17405]
LOTGIDRAFT_149768: hypothetical protein [K17406]
LOTGIDRAFT_68398: hypothetical protein [K17407]
LOTGIDRAFT_144016: hypothetical protein [K17408]
LOTGIDRAFT_230243: hypothetical protein [K17411]
LOTGIDRAFT_235086: hypothetical protein [K17412]
LOTGIDRAFT_236049: hypothetical protein [K17413]
LOTGIDRAFT_230307: hypothetical protein [K27290]
LOTGIDRAFT_232120: hypothetical protein [K17659]
LOTGIDRAFT_196203: hypothetical protein [K02925]
LOTGIDRAFT_219559: hypothetical protein [K02930]
LOTGIDRAFT_224562: hypothetical protein [K02932]
LOTGIDRAFT_207552: hypothetical protein [K02934]
LOTGIDRAFT_202003: hypothetical protein [K02936]
LOTGIDRAFT_186985: hypothetical protein [K02938]
LOTGIDRAFT_217766: hypothetical protein [K02940]
LOTGIDRAFT_229535: hypothetical protein [K02866]
LOTGIDRAFT_230263: hypothetical protein [K02865]
LOTGIDRAFT_167500: hypothetical protein [K02868]
LOTGIDRAFT_217320: hypothetical protein [K02870]
LOTGIDRAFT_197609: hypothetical protein [K02873]
LOTGIDRAFT_183721: hypothetical protein [K02872]
LOTGIDRAFT_229862: hypothetical protein [K02875]
LOTGIDRAFT_187843: hypothetical protein [K02877]
LOTGIDRAFT_207717: hypothetical protein [K02880]
LOTGIDRAFT_205248: hypothetical protein [K02883]
LOTGIDRAFT_70408: hypothetical protein [K02883]
LOTGIDRAFT_207423: hypothetical protein [K02882]
LOTGIDRAFT_195818: hypothetical protein [K02885]
LOTGIDRAFT_226411: hypothetical protein [K02889]
LOTGIDRAFT_178960: hypothetical protein [K02891]
LOTGIDRAFT_128584: hypothetical protein [K02894]
LOTGIDRAFT_127930: hypothetical protein [K02893]
LOTGIDRAFT_106244: hypothetical protein [K02896]
LOTGIDRAFT_203563: hypothetical protein [K02896]
LOTGIDRAFT_189002: hypothetical protein [K02898]
LOTGIDRAFT_141455: hypothetical protein [K02901]
LOTGIDRAFT_215066: hypothetical protein [K02900]
LOTGIDRAFT_226051: hypothetical protein [K02903]
LOTGIDRAFT_174937: hypothetical protein [K02905]
LOTGIDRAFT_169560: hypothetical protein [K02908]
LOTGIDRAFT_236815: hypothetical protein [K02908]
LOTGIDRAFT_200036: hypothetical protein [K02910]
LOTGIDRAFT_201223: hypothetical protein [K02915]
LOTGIDRAFT_151505: hypothetical protein [K02918]
LOTGIDRAFT_146218: hypothetical protein [K02917]
LOTGIDRAFT_234467: hypothetical protein [K02917]
LOTGIDRAFT_192827: hypothetical protein [K02920]
LOTGIDRAFT_232303: hypothetical protein [K02922]
LOTGIDRAFT_225011: hypothetical protein [K02921]
LOTGIDRAFT_211882: hypothetical protein [K02923]
LOTGIDRAFT_116919: hypothetical protein [K02924]
LOTGIDRAFT_104946: hypothetical protein [K02927]
LOTGIDRAFT_80461: hypothetical protein [K02927]
LOTGIDRAFT_168166: hypothetical protein [K02929]
LOTGIDRAFT_237709: hypothetical protein [K02941]
LOTGIDRAFT_227422: hypothetical protein [K02942]
LOTGIDRAFT_121932: hypothetical protein [K02943]
LOTGIDRAFT_229272: hypothetical protein [K02863]
LOTGIDRAFT_213398: hypothetical protein [K02886]
LOTGIDRAFT_108795: hypothetical protein [K02906]
LOTGIDRAFT_110717: hypothetical protein [K02926]
LOTGIDRAFT_171882: hypothetical protein [K02939]
LOTGIDRAFT_239114: hypothetical protein [K02864]
LOTGIDRAFT_97481: hypothetical protein [K02867]
LOTGIDRAFT_156500: hypothetical protein [K02935]
LOTGIDRAFT_186083: hypothetical protein [K02871]
LOTGIDRAFT_205140: hypothetical protein [K02874]
LOTGIDRAFT_233189: hypothetical protein [K02876]
LOTGIDRAFT_150117: hypothetical protein [K02878]
LOTGIDRAFT_97879: hypothetical protein [K02879]
LOTGIDRAFT_76938: hypothetical protein [K02881]
LOTGIDRAFT_210367: hypothetical protein [K02884]
LOTGIDRAFT_232255: hypothetical protein [K02887]
LOTGIDRAFT_59279: hypothetical protein [K02888]
LOTGIDRAFT_125208: hypothetical protein [K02890]
LOTGIDRAFT_119560: hypothetical protein [K02892]
LOTGIDRAFT_125047: hypothetical protein [K02895]
LOTGIDRAFT_230099: hypothetical protein [K02899]
LOTGIDRAFT_224221: hypothetical protein [K02902]
LOTGIDRAFT_78446: hypothetical protein [K02907]
LOTGIDRAFT_232409: hypothetical protein [K02911]
LOTGIDRAFT_129006: hypothetical protein [K02916]
LOTGIDRAFT_136847: hypothetical protein [K02919]
LOTGIDRAFT_228627: hypothetical protein [K17418]
LOTGIDRAFT_134046: hypothetical protein [K17419]
LOTGIDRAFT_227386: hypothetical protein [K17420]
LOTGIDRAFT_122770: hypothetical protein [K17421]
LOTGIDRAFT_173377: hypothetical protein [K17422]
LOTGIDRAFT_173557: hypothetical protein [K17423]
LOTGIDRAFT_150592: hypothetical protein [K17424]
LOTGIDRAFT_239065: hypothetical protein [K17425; EC 3.1.26.-]
LOTGIDRAFT_159809: hypothetical protein [K17426]
LOTGIDRAFT_124295: hypothetical protein [K17427]
LOTGIDRAFT_96262: hypothetical protein [K17428]
LOTGIDRAFT_239150: hypothetical protein [K17429]
LOTGIDRAFT_139457: hypothetical protein [K17430]
LOTGIDRAFT_153781: hypothetical protein [K17432]
LOTGIDRAFT_236847: hypothetical protein [K17433]
LOTGIDRAFT_102989: hypothetical protein [K17435]
LOTGIDRAFT_204404: hypothetical protein [K17436]
LOTGIDRAFT_239064: hypothetical protein [K29076]
LOTGIDRAFT_76450: hypothetical protein [K29077]

Name of this pathway: Ribosome - Lottia gigantea (owl limpet)
KEGG pathway lgi03010
Class: Genetic Information Processing > Translation
